superpathway of fatty acid biosynthesis II (plant)

Organism: Setaria italica
Source: SetariaCyc table of 20230103 (computationally predicted pathway/genome database)

Steps:
[fatty acid biosynthesis initiation I]
1. acetyl-CoA + a [carboxyl-carrier protein dimer]-N6-carboxybiotinyl-L-lysine => malonyl-CoA + a [biotin carboxyl-carrier-protein dimer]-N6-biotinyl-L-lysine (EC 2.1.3.15; RXN0-5055)
   no enzyme is linked to this step in the database
2. malonyl-CoA + a soluble [acyl-carrier protein] => coenzyme A + a malonyl-[acp] (EC 2.3.1.39; MALONYL-COA-ACP-TRANSACYL-RXN)
   enzyme: [acyl-carrier-protein] S-malonyltransferase, encoded by Seita.9G437400
3. acetyl-CoA + a malonyl-[acp] + H+ => an acetoacetyl-[acp] + coenzyme A + CO2 (EC 2.3.1.180; 2.3.1.180-RXN)
   enzyme: β-ketoacyl-ACP synthase, encoded by Seita.7G259500
[palmitate biosynthesis II (bacteria and plants)]
4. an acetoacetyl-[acp] + NADPH + H+ => a (3R)-3-hydroxybutanoyl-[acp] + NADP+ (EC 1.1.1.100; RXN-9514)
   enzyme: 3-oxoacyl-[acyl-carrier-protein] reductase, encoded by Seita.3G087000, Seita.4G256200, Seita.6G250000, Seita.6G255800, Seita.6G205900, Seita.1G166400, Seita.1G195100
5. a (3R)-3-hydroxybutanoyl-[acp] => H2O + a (2E)-but-2-enoyl-[acp] (EC 4.2.1.59; 4.2.1.58-RXN)
   enzyme: 3-hydroxyacyl-[acyl-carrier-protein] dehydratase, encoded by Seita.3G229100, Seita.6G021700
6. a (2E)-but-2-enoyl-[acp] + NADH + H+ => a butanoyl-[acp] + NAD+ (EC 1.3.1.9; RXN-9657)
   enzyme: enoyl-[acyl-carrier-protein] reductase (NADH), encoded by Seita.2G159500, Seita.6G189400, Seita.6G189300, Seita.6G113700
7. a butanoyl-[acp] + a malonyl-[acp] + H+ => a 3-oxohexanoyl-[acp] + CO2 + a soluble [acyl-carrier protein] (EC 2.3.1.179, 2.3.1.41; RXN-9516)
   enzyme: beta-ketoacyl-[acyl-carrier-protein] synthase II, encoded by Seita.2G416100, Seita.4G040200, Seita.7G112600, Seita.1G048900, Seita.9G420600
8. a 3-oxohexanoyl-[acp] + NADPH + H+ => a (3R)-3-hydroxyhexanoyl-[acp] + NADP+ (EC 1.1.1.100; RXN-9518)
   enzyme: 3-oxoacyl-[acyl-carrier-protein] reductase, encoded by Seita.3G087000, Seita.4G256200, Seita.6G250000, Seita.6G255800, Seita.6G205900, Seita.1G166400, Seita.1G195100
9. a (3R)-3-hydroxyhexanoyl-[acp] => a (2E)-hex-2-enoyl-[acp] + H2O (EC 4.2.1.59; RXN-9520)
   enzyme: 3-hydroxyacyl-[acyl-carrier-protein] dehydratase, encoded by Seita.3G229100, Seita.6G021700
10. a (2E)-hex-2-enoyl-[acp] + NADH + H+ => a hexanoyl-[acp] + NAD+ (EC 1.3.1.9; RXN-9658)
   enzyme: enoyl-[acyl-carrier-protein] reductase (NADH), encoded by Seita.2G159500, Seita.6G189400, Seita.6G189300, Seita.6G113700
11. a hexanoyl-[acp] + a malonyl-[acp] + H+ => a 3-oxooctanoyl-[acp] + CO2 + a soluble [acyl-carrier protein] (EC 2.3.1.179, 2.3.1.41; RXN-9523)
   enzyme: beta-ketoacyl-[acyl-carrier-protein] synthase II, encoded by Seita.2G416100, Seita.4G040200, Seita.7G112600, Seita.1G048900, Seita.9G420600
12. a 3-oxooctanoyl-[acp] + NADPH + H+ => a (3R)-3-hydroxyoctanoyl-[acp] + NADP+ (EC 1.1.1.100; RXN-9524)
   enzyme: 3-oxoacyl-[acyl-carrier-protein] reductase, encoded by Seita.3G087000, Seita.4G256200, Seita.6G250000, Seita.6G255800, Seita.6G205900, Seita.1G166400, Seita.1G195100
13. a (3R)-3-hydroxyoctanoyl-[acp] => a (2E)-oct-2-enoyl-[acp] + H2O (EC 4.2.1.59; 4.2.1.59-RXN)
   enzyme: 3-hydroxyacyl-[acyl-carrier-protein] dehydratase, encoded by Seita.3G229100, Seita.6G021700
14. a (2E)-oct-2-enoyl-[acp] + NADH + H+ => an octanoyl-[acp] + NAD+ (EC 1.3.1.9; RXN-9659)
   enzyme: enoyl-[acyl-carrier-protein] reductase (NADH), encoded by Seita.2G159500, Seita.6G189400, Seita.6G189300, Seita.6G113700
15. an octanoyl-[acp] + a malonyl-[acp] + H+ => a 3-oxodecanoyl-[acp] + CO2 + a soluble [acyl-carrier protein] (EC 2.3.1.179, 2.3.1.41; RXN-9527)
   enzyme: beta-ketoacyl-[acyl-carrier-protein] synthase II, encoded by Seita.2G416100, Seita.4G040200, Seita.7G112600, Seita.1G048900, Seita.9G420600
16. a 3-oxodecanoyl-[acp] + NADPH + H+ => a (3R)-3-hydroxydecanoyl-[acp] + NADP+ (EC 1.1.1.100; RXN-9528)
   enzyme: 3-oxoacyl-[acyl-carrier-protein] reductase, encoded by Seita.3G087000, Seita.4G256200, Seita.6G250000, Seita.6G255800, Seita.6G205900, Seita.1G166400, Seita.1G195100
17. a (3R)-3-hydroxydecanoyl-[acp] => a (2E)-dec-2-enoyl-[acp] + H2O (EC 4.2.1.59; RXN-9655)
   enzyme: 3-hydroxyacyl-[acyl-carrier-protein] dehydratase, encoded by Seita.3G229100, Seita.6G021700
18. a (2E)-dec-2-enoyl-[acp] + NADH + H+ => a decanoyl-[acp] + NAD+ (EC 1.3.1.9; RXN-9660)
   enzyme: enoyl-[acyl-carrier-protein] reductase (NADH), encoded by Seita.2G159500, Seita.6G189400, Seita.6G189300, Seita.6G113700
19. a decanoyl-[acp] + a malonyl-[acp] + H+ => a 3-oxododecanoyl-[acp] + CO2 + a soluble [acyl-carrier protein] (EC 2.3.1.179, 2.3.1.41; RXN-9531)
   enzyme: beta-ketoacyl-[acyl-carrier-protein] synthase II, encoded by Seita.2G416100, Seita.4G040200, Seita.7G112600, Seita.1G048900, Seita.9G420600
20. a 3-oxododecanoyl-[acp] + NADPH + H+ => a (3R)-3-hydroxydodecanoyl-[acp] + NADP+ (EC 1.1.1.100; RXN-9532)
   enzyme: 3-oxoacyl-[acyl-carrier-protein] reductase, encoded by Seita.3G087000, Seita.4G256200, Seita.6G250000, Seita.6G255800, Seita.6G205900, Seita.1G166400, Seita.1G195100
21. a (3R)-3-hydroxydodecanoyl-[acp] => a (2E)-dodec-2-enoyl-[acp] + H2O (EC 4.2.1.59; RXN-9533)
   enzyme: 3-hydroxyacyl-[acyl-carrier-protein] dehydratase, encoded by Seita.3G229100, Seita.6G021700
22. a (2E)-dodec-2-enoyl-[acp] + NADH + H+ => a dodecanoyl-[acp] + NAD+ (EC 1.3.1.9; RXN-9661)
   enzyme: enoyl-[acyl-carrier-protein] reductase (NADH), encoded by Seita.2G159500, Seita.6G189400, Seita.6G189300, Seita.6G113700
23. a dodecanoyl-[acp] + a malonyl-[acp] + H+ => a 3-oxotetradecanoyl-[acp] + CO2 + a soluble [acyl-carrier protein] (EC 2.3.1.41, 2.3.1.179; RXN-9535)
   enzyme: beta-ketoacyl-[acyl-carrier-protein] synthase I, encoded by Seita.2G416100, Seita.4G040200, Seita.7G112600, Seita.1G048900, Seita.9G420600
24. a 3-oxotetradecanoyl-[acp] + NADPH + H+ => a (3R)-3-hydroxytetradecanoyl-[acp] + NADP+ (EC 1.1.1.100; RXN-9536)
   enzyme: 3-oxoacyl-[acyl-carrier-protein] reductase, encoded by Seita.3G087000, Seita.4G256200, Seita.6G250000, Seita.6G255800, Seita.6G205900, Seita.1G166400, Seita.1G195100
25. a (3R)-3-hydroxytetradecanoyl-[acp] => a (2E)-tetradec-2-enoyl-[acp] + H2O (EC 4.2.1.59; RXN-9537)
   enzyme: 3-hydroxyacyl-[acyl-carrier-protein] dehydratase, encoded by Seita.3G229100, Seita.6G021700
26. a (2E)-tetradec-2-enoyl-[acp] + NADH + H+ => a myristoyl-[acp] + NAD+ (EC 1.3.1.9; RXN-9662)
   enzyme: enoyl-[acyl-carrier-protein] reductase (NADH), encoded by Seita.2G159500, Seita.6G189400, Seita.6G189300, Seita.6G113700
27. a myristoyl-[acp] + a malonyl-[acp] + H+ => a 3-oxohexadecanoyl-[acp] + CO2 + a soluble [acyl-carrier protein] (EC 2.3.1.179, 2.3.1.41; RXN-9539)
   enzyme: beta-ketoacyl-[acyl-carrier-protein] synthase II, encoded by Seita.2G416100, Seita.4G040200, Seita.7G112600, Seita.1G048900, Seita.9G420600
28. a 3-oxohexadecanoyl-[acp] + NADPH + H+ => a (3R)-3-hydroxyhexadecanoyl-[acp] + NADP+ (EC 1.1.1.100; RXN-9540)
   enzyme: 3-oxoacyl-[acyl-carrier-protein] reductase, encoded by Seita.3G087000, Seita.4G256200, Seita.6G250000, Seita.6G255800, Seita.6G205900, Seita.1G166400, Seita.1G195100
29. a (3R)-3-hydroxyhexadecanoyl-[acp] => H2O + a (2E)-hexadec-2-enoyl-[acp] (EC 4.2.1.59; 4.2.1.61-RXN)
   enzyme: 3-hydroxyacyl-[acyl-carrier-protein] dehydratase, encoded by Seita.3G229100, Seita.6G021700
30. a (2E)-hexadec-2-enoyl-[acp] + NADH + H+ => a palmitoyl-[acp] + NAD+ (EC 1.3.1.9; RXN-9663)
   enzyme: enoyl-[acyl-carrier-protein] reductase (NADH), encoded by Seita.2G159500, Seita.6G189400, Seita.6G189300, Seita.6G113700
31. a palmitoyl-[acp] + H2O => palmitate + a soluble [acyl-carrier protein] + H+ (EC 3.1.2.14; RXN-9549)
   enzyme: oleoyl-[acyl-carrier-protein] hydrolase, encoded by Seita.2G264600, Seita.7G192000, Seita.1G261700
32. palmitate + coenzyme A + ATP => palmitoyl-CoA + diphosphate + AMP (EC 6.2.1.3; RXN-9623)
   enzyme: palmitate-CoA ligase, encoded by Seita.2G151800, Seita.8G153500, Seita.8G049100, Seita.8G028000, Seita.3G051400, Seita.4G067400, Seita.7G289700, Seita.7G322100, Seita.6G232700, Seita.5G272000, Seita.5G248800
   enzyme: long-chain-fatty-acid--CoA ligase, encoded by Seita.3G010200, Seita.7G048000, Seita.5G326700
33. a dodecanoyl-[acp] + H2O => a soluble [acyl-carrier protein] + laurate + H+ (EC 3.1.2.21; 3.1.2.21-RXN)
   enzyme: dodecanoyl-[acyl-carrier-protein] hydrolase, encoded by Seita.2G264600, Seita.7G192000, Seita.1G261700
   follows step 22
34. laurate + coenzyme A + ATP => lauroyl-CoA + diphosphate + AMP (EC 6.2.1.2, 6.2.1.3; RXN-16393)
   enzyme: medium-chain acyl-CoA ligase, encoded by Seita.9G431600, Seita.9G431700
[stearate biosynthesis II (bacteria and plants)]
35. a palmitoyl-[acp] + malonyl-CoA + H+ => a 3-oxooctadecanoyl-[acp] + CO2 + coenzyme A (EC 2.3.1.41; RXN-9632)
   no enzyme is linked to this step in the database
36. a 3-oxooctadecanoyl-[acp] + NADPH + H+ => a (3R)-3-hydroxyoctadecanoyl-[acp] + NADP+ (EC 1.1.1.100; RXN-9633)
   enzyme: 3-oxoacyl-[acyl-carrier-protein] reductase, encoded by Seita.3G087000, Seita.4G256200, Seita.6G250000, Seita.6G255800, Seita.6G205900, Seita.1G166400, Seita.1G195100
37. a (3R)-3-hydroxyoctadecanoyl-[acp] => a (2E)-octadec-2-enoyl-[acp] + H2O (EC 4.2.1.59; RXN-9634)
   enzyme: 3-hydroxyacyl-[acyl-carrier-protein] dehydratase, encoded by Seita.3G229100, Seita.6G021700
38. a (2E)-octadec-2-enoyl-[acp] + NADH + H+ => a stearoyl-[acp] + NAD+ (EC 1.3.1.9; RXN-9635)
   enzyme: enoyl-[acyl-carrier-protein] reductase (NADH), encoded by Seita.2G159500, Seita.6G189400, Seita.6G189300, Seita.6G113700
39. a stearoyl-[acp] + H2O => stearate + a soluble [acyl-carrier protein] + H+ (EC 3.1.2.14; RXN-9548)
   enzyme: oleoyl-[acyl-carrier-protein] hydrolase, encoded by Seita.2G264600, Seita.7G192000, Seita.1G261700
40. stearate + coenzyme A + ATP => stearoyl-CoA + AMP + diphosphate (EC 6.2.1.3; RXN-16380)
   enzyme: long-chain-fatty-acid--CoA ligase, encoded by Seita.2G151800, Seita.8G153500, Seita.8G049100, Seita.8G028000, Seita.3G010200, Seita.3G051400, Seita.4G067400, Seita.7G289700, Seita.7G048000, Seita.7G322100, Seita.6G232700, Seita.5G272000, Seita.5G326700, Seita.5G248800
[oleate biosynthesis I (plants)]
41. a stearoyl-[acp] + 2 reduced ferredoxin [iron-sulfur] cluster + dioxygen + 2 H+ => an oleoyl-[acp] + 2 oxidized ferredoxin [iron-sulfur] cluster + 2 H2O (EC 1.14.19.2; RXN-7903)
   enzyme: stearoyl-[acyl-carrier-protein] 9-desaturase, encoded by Seita.5G402700, Seita.5G429700, Seita.9G303800, Seita.9G286600, Seita.9G361600, Seita.1G167200, Seita.7G067400, Seita.4G257000, Seita.2G267100
42. an oleoyl-[acp] + H2O => a soluble [acyl-carrier protein] + oleate + H+ (EC 3.1.2.14; 3.1.2.14-RXN)
   enzyme: Oleoyl-[acyl-carrier-protein] hydrolase, encoded by Seita.5G175400, Seita.9G276700, Seita.9G276800, Seita.9G277100, Seita.4G226300, Seita.4G031400, Seita.2G108900, Seita.2G264600
   enzyme: oleoyl-[acyl-carrier-protein] hydrolase, encoded by Seita.7G192000, Seita.1G261700
43. oleate + coenzyme A + ATP => oleoyl-CoA + AMP + diphosphate (EC 6.2.1.3; RXN-9644)
   enzyme: acyl-CoA synthetase, encoded by Seita.2G151800, Seita.8G153500, Seita.8G049100, Seita.8G028000, Seita.3G051400, Seita.4G067400, Seita.7G289700, Seita.7G322100, Seita.6G232700, Seita.5G272000, Seita.5G248800
   enzyme: long-chain-fatty-acid--CoA ligase, encoded by Seita.3G010200, Seita.7G048000, Seita.5G326700

Genes (55): Seita.9G437400, Seita.7G259500, Seita.3G087000, Seita.4G256200, Seita.6G250000, Seita.6G255800, Seita.6G205900, Seita.1G166400, Seita.1G195100, Seita.3G229100, Seita.6G021700, Seita.2G159500, Seita.6G189400, Seita.6G189300, Seita.6G113700, Seita.2G416100, Seita.4G040200, Seita.7G112600, Seita.1G048900, Seita.9G420600, Seita.2G264600, Seita.7G192000, Seita.1G261700, Seita.2G151800, Seita.8G153500, Seita.8G049100, Seita.8G028000, Seita.3G010200, Seita.3G051400, Seita.4G067400, Seita.7G289700, Seita.7G048000, Seita.7G322100, Seita.6G232700, Seita.5G272000, Seita.5G326700, Seita.5G248800, Seita.9G431600, Seita.9G431700, Seita.5G402700, Seita.5G429700, Seita.9G303800, Seita.9G286600, Seita.9G361600, Seita.1G167200, Seita.7G067400, Seita.4G257000, Seita.2G267100, Seita.5G175400, Seita.9G276700, Seita.9G276800, Seita.9G277100, Seita.4G226300, Seita.4G031400, Seita.2G108900

Identifier: PWY-5156
Pathway class: Fatty Acid Biosynthesis
Sub-pathways: palmitate biosynthesis II (bacteria and plants); stearate biosynthesis II (bacteria and plants); oleate biosynthesis I (plants); fatty acid biosynthesis initiation I
Evidence in the reference record: computational

Summary (from the reference record of this pathway):
Fatty acid biosynthesis in plants mainly occurs in plastids, although mitochondria are also capable to synthesize fatty acids[PMID 14660674]. The active sites for fatty acid biosynthesis are photosynthetic leaf mesophyll cells, seeds, and oil-accumulating fruits. In plants, the initial condensation of an acetyl group and a malonyl group to give rise to acetoacetyl-ACP is carried out by the condensing enzyme isoform KAS III. The enzyme specifically uses the substrates acetyl-CoA and malonyl-ACP. There is no evidence for the existence, or physiological significance if exists, of a bacterial version of the initial condensation reaction, which utilizes acetyl-ACP and malonyl-ACP[PMID 12624762]. Acetoacetyl-ACP (a beta-ketoacyl-ACP) then enters the elongation cycle, composed of four reactions. One cycle extends the chain length of an acyl-ACP by two carbon units using malonyl-ACP as the carbon donor. The condensing enzyme isoforms KASI and KASII are responsible for elongation steps from C4 to C16, and from C16 to C18, respectively. Unlike their bacterial counterparts, plants KAS I and KAS II do not accept unsaturated acyl-ACP substrates. In most plants, the primary products of the fatty acid elongation cycle are 16:0-ACP and 18:0-ACP. The first double bond is then introduced to 18:0-ACP by delta9 18:0-ACP desaturase, which is ubiquitous to all plants. Additional double bonds are inserted to oleate and palmitate after they are incorporated into lipids (glycolipid desaturation, phospholipid desaturation). Plants also contain very long-chain fatty acids (chain length larger than 18). The additional chain elongation occurs via the very long chain fatty acid biosynthesis pathway (very long chain fatty acid biosynthesis I) located in the ER. Free fatty acids are released from acyl-ACPs and are exported out of plastids.
